Redox homeostasis > ascorbate-based redox regulation > ascorbate metabolism > L-gulose and D-gluconorate biosynthesis pathways > L-gulono-1,4-lactone oxidase (GULLO)
Sequoiadendron giganteum, MapMan bin assignment (PLAZA 5.0)

Identifier: 10.5.6.2.1
Parent bin: Redox homeostasis > ascorbate-based redox regulation > ascorbate metabolism > L-gulose and D-gluconorate biosynthesis pathways

Genes assigned to this bin (47):
SEGI_00413 SEGI_00590 SEGI_01551 SEGI_01740 SEGI_01780 SEGI_02531 SEGI_02672 SEGI_04193 SEGI_05074 SEGI_05236 SEGI_05506 SEGI_07508 SEGI_08224 SEGI_09284 SEGI_09404 SEGI_09990 SEGI_11079 SEGI_11924 SEGI_14903 SEGI_15570 SEGI_15687 SEGI_15771 SEGI_16872 SEGI_17001 SEGI_18245
SEGI_18831 SEGI_20564 SEGI_21721 SEGI_22021 SEGI_22842 SEGI_22934 SEGI_23243 SEGI_28109 SEGI_30634 SEGI_32637 SEGI_34721 SEGI_34740 SEGI_34991 SEGI_35363 SEGI_36513 SEGI_38430 SEGI_39399 SEGI_39713 SEGI_40197 SEGI_40514 SEGI_40923 SEGI_41096
